# A6HY37
Organism: Rattus norvegicus (translated from human by orthology)
Evidence: text mining, prediction, high-throughput screens or automatic expansion of pathway diagrams; not curated as such by hand
Identifier: A6HY37

Text-mined or predicted regulation:
- Transcription factors without a cited paper, each regulates transcription of A6HY37: A0A8I5ZMQ8, Egr1, Fos, Foxa1, Hnf4a, Mitf, Tfap2c, Tp53 [PAZAR, DoRothEA confidence D]; E2f4 [HOCOMOCO, PAZAR, DoRothEA confidence C]